L-arabinose degradation via L-ribulose in Gilliamella apicola

Class: Carbohydrate degradation. Proteins placed by automatic annotation (unreviewed entries).

Sub-pathway: D-xylulose 5-phosphate from L-arabinose (bacterial route)
Step 1 of 3: L-arabinose isomerase (EC 5.3.1.4). Genes: araA (DKK70_04240, A0A2V4E5N0)
  beta-L-arabinopyranose = L-ribulose [RHEA:14821]
Step 2 of 3: ribulokinase (EC 2.7.1.16). Genes: araB (DKK70_04245, A0A2V4EBT7)
  L-ribulose + ATP = L-ribulose 5-phosphate + ADP + H(+) [RHEA:22072]
  D-ribulose + ATP = D-ribulose 5-phosphate + ADP + H(+) [RHEA:17601]
